MapMan bin: Cellular respiration > oxidative phosphorylation > cytochrome c reductase complex > Rieske iron-sulphur component UCR1
Species: Cenchrus purpureus
Database: MapMan bin assignment (PLAZA 5.0)
Identifier: 2.4.3.4
Parent bin: Cellular respiration > oxidative phosphorylation > cytochrome c reductase complex

Genes assigned to this bin (4):
- GWHGAORA059257
- GWHGAORA023828
- GWHGAORA023205
- GWHGAORA061507
